1,4-dihydroxy-2-naphthoate biosynthesis in Halarchaeum acidiphilum MH1-52-1

Class: Quinol/quinone metabolism. Proteins placed by automatic annotation (unreviewed entries).

Sub-pathway: 1,4-dihydroxy-2-naphthoate from chorismate
Step 2 of 7: 2-succinyl-5-enolpyruvyl-6-hydroxy-3-cyclohexene-1-carboxylic-acid synthase (EC 2.2.1.9). Genes: menD (MBEHAL_2473, U3AFZ1)
  isochorismate + 2-oxoglutarate + H(+) = 5-enolpyruvoyl-6-hydroxy-2-succinyl-cyclohex-3-ene-1-carboxylate + CO2 [RHEA:25593]
Step 4 of 7: o-succinylbenzoate synthase (EC 4.2.1.113). Genes: menC (MBEHAL_2122, U2YX67)
  (1R,6R)-6-hydroxy-2-succinyl-cyclohexa-2,4-diene-1-carboxylate = 2-succinylbenzoate + H2O [RHEA:10196]
Step 6 of 7: 1,4-dihydroxy-2-naphthoyl-CoA synthase (EC 4.1.3.36). Genes: menB (MBEHAL_2475, U2YXE0)
  2-succinylbenzoyl-CoA + H(+) = 1,4-dihydroxy-2-naphthoyl-CoA + H2O [RHEA:26562]
